A KEGG organism pathway
Organism: Neopusillimonas aromaticivorans (Prokaryotes > Bacteria > Betaproteobacteria > Neopusillimonas)
Genes are placed on KEGG's reference pathway by orthology. The organism may not use every step.
Only part of this genome's gene assignments is listed here.

Reaction sequence 1 (genes listed for only part of it)
1) L-Glutamyl-tRNA(Glu) => (S)-4-Amino-5-oxopentanoate. L-Glutamyl-tRNA(Glu) + NADPH + H+ <=> (S)-4-Amino-5-oxopentanoate + tRNA(Glu) + NADP+ (R04109, EC 1.2.1.70). Catalysed by glutamyl-tRNA reductase: hemA (N7E01_05020).
2) (S)-4-Amino-5-oxopentanoate => 5-Aminolevulinate. Reaction R02272.
3) 5-Aminolevulinate => Porphobilinogen. Reaction R00036.
4) Porphobilinogen => Hydroxymethylbilane. 4 Porphobilinogen + H2O <=> Hydroxymethylbilane + 4 Ammonia (R00084, EC 2.5.1.61). Catalysed by hydroxymethylbilane synthase: hemC (N7E01_00470).
5) Hydroxymethylbilane => Uroporphyrinogen III. Hydroxymethylbilane <=> Uroporphyrinogen III + H2O (R03165, EC 4.2.1.75). Catalysed by uroporphyrinogen-III synthase: N7E01_00465.
6) Uroporphyrinogen III => Precorrin 2. 2 S-Adenosyl-L-methionine + Uroporphyrinogen III <=> 2 S-Adenosyl-L-homocysteine + Precorrin 2 (R03194, EC 2.1.1.107). Catalysed by uroporphyrin-III C-methyltransferase: N7E01_00460.
7) Precorrin 2 => Sirohydrochlorin. Reaction R03947.
8) Sirohydrochlorin => Siroheme. Reaction R02864.

Further reactions
Fe2+ => Fe3+. Oxygen + 4 Fe2+ + 4 H+ <=> 4 Fe3+ + 2 H2O (R00078, EC 1.16.3.1). Catalysed by bacterioferritin: bfr (N7E01_07795).

The pathway described above: Porphyrin metabolism - Neopusillimonas aromaticivorans
KEGG pathway narm00860
Class: Metabolism > Metabolism of cofactors and vitamins
